A KEGG organism pathway
Organism: Rhizobium anhuiense bv. trifolii (Prokaryotes > Bacteria > Alphaproteobacteria > Rhizobium)
Projected from a reference pathway through KEGG orthologs, so not all of it need apply to this organism.

[Reaction sequence 1]
1. D-Glucose 1-phosphate => dTDP-glucose. dTTP + D-Glucose 1-phosphate <=> Diphosphate + dTDP-glucose (R02328, EC 2.7.7.24). Catalysed by glucose-1-phosphate thymidylyltransferase: rfbA (NE851_13985).
2. dTDP-glucose => dTDP-4-oxo-6-deoxy-D-glucose. dTDP-glucose <=> dTDP-4-oxo-6-deoxy-D-glucose + H2O (R06513, EC 4.2.1.46). Catalysed by dTDP-glucose 4,6-dehydratase: rfbB (NE851_13995).
3. dTDP-4-oxo-6-deoxy-D-glucose <=> dTDP-4-dehydro-beta-L-rhamnose (R06514, EC 5.1.3.13). Catalysed by dTDP-4-dehydrorhamnose 3,5-epimerase: rfbC (NE851_14000).
4. dTDP-4-dehydro-beta-L-rhamnose => dTDP-L-rhamnose. dTDP-L-rhamnose + NADP+ <=> dTDP-4-dehydro-beta-L-rhamnose + NADPH + H+ (R02777, EC 1.1.1.133). Catalysed by dTDP-4-dehydrorhamnose reductase: rfbD (NE851_13990).

This pathway is Polyketide sugar unit biosynthesis - Rhizobium anhuiense bv. trifolii.
KEGG pathway raw00523
Class: Metabolism > Metabolism of terpenoids and polyketides

[Modules complete in this genome]
* dTDP-L-Rha biosynthesis, Glc-1P => dTDP-L-Rha (M00793)
